Pathway: Sulfur relay system - Ferroplasma acidarmanus
KEGG pathway fac04122
Organism: Ferroplasma acidarmanus (Prokaryotes > Archaea > Thermoplasmatota > Ferroplasma)
Genes are placed on KEGG's reference pathway by orthology. The organism may not use every step.
Class: Genetic Information Processing > Folding, sorting and degradation

Interactions and regulation (reference wiring, genes placed by orthology):
  Key: -> activation, -| inhibition, => induced expression, =| repressed expression, --- binding, -+- dissociation, ..> indirect effect, -/- lost interaction, ... state change.
  FACI_IFERC01G0228 [moaD] --- FACI_IFERC01G0994 [moeB]
  FACI_IFERC01G0228 [moaD] -> FACI_IFERC01G0212 [MOCS2B]

Genes:
  FACI_IFERC01G0212: molybdopterin (MPT) converting factor, subunit 2 [K03635; EC 2.8.1.12]
  FACI_IFERC01G0227: hypothetical protein [K03639; EC 4.1.99.22]
  FACI_IFERC01G0228: molybdopterin synthase subunit MoaD / molybdopterin synthase subunit MoaE [K03636]
  FACI_IFERC01G0994: molybdopterin biosynthesis MoeB protein [K21029; EC 2.7.7.80]
  FACI_IFERC01G1787: molybdenum cofactor biosynthesis protein [K03637; EC 4.6.1.17]
